Galactose metabolism in Mesorhizobium hungaricum

Class: Carbohydrate metabolism. Proteins placed by automatic annotation (unreviewed entries).

Member: UDP-glucose 4-epimerase (EC 5.1.3.2). Genes: QV13_22600 (A0A1C2DCN2), QV13_23220 (A0A1C2DGA3), QV13_16730 (A0A1C2DNW1)
  UDP-alpha-D-glucose = UDP-alpha-D-galactose [RHEA:22168]
